Heme O biosynthesis in Nonomuraea wenchangensis

Class: Porphyrin-containing compound metabolism. Proteins placed by automatic annotation (unreviewed entries).

Sub-pathway: heme O from protoheme
Step 1 of 1: heme o synthase (EC 2.5.1.141). Genes: ctaB (SAMN05421811_11062, A0A1I0KVL5)
  heme b + (2E,6E)-farnesyl diphosphate + H2O = Fe(II)-heme o + diphosphate [RHEA:28070]
